One subsystem of AGORA2 Schaalia hyovaginalis BSM 389 WT 23D, a genome-scale metabolic model of Schaalia hyovaginalis BSM 389 WT 23D, version 2.01: 4 reactions and 1 gene.

1. Ketohexokinase (D-Xylulose), EC 2.7.1.5
   ATP + D-xylulose -> ADP + H+ + D-Xylulose 1-phosphate  (cytosol)

2. D-Fructose 1-Phosphate D-Glyceraldehyde-3-Phosphate-Lyase, EC 4.1.2.19
   D-Xylulose 1-phosphate <-> Dihydroxyacetone phosphate + glycolaldehyde  (cytosol)

3. lacaldehyde reductase (S-propane-1,2-diol forming), EC 1.1.1.77
   H+ + (S)-lactaldehyde + NADH <-> (S)-propane-1,2-diol + NAD+  (cytosol)

4. Phosphoglycolate Phosphatase, EC 3.1.3.18
   2-phosphonatoglycolate(3-) + H2O -> glycolate + phosphate  (cytosol)
   Genes: Schaalia_hyovaginalis_BSM_389_WT_23D.RAST.CDS.1558 or Schaalia_hyovaginalis_BSM_389_WT_23D.RAST.CDS.1558

Subsystem: Glyoxylate and dicarboxylate metabolism